Organism: Papaver somniferum. Proteins placed by automatic annotation (unreviewed entries).

Sub-pathway: phosphatidylethanolamine from CDP-diacylglycerol
Step 2 of 2: phosphatidylserine decarboxylase (EC 4.1.1.65). Genes: C5167_015168 (A0A4Y7J9M6)
  a 1,2-diacyl-sn-glycero-3-phospho-L-serine + H(+) = a 1,2-diacyl-sn-glycero-3-phosphoethanolamine + CO2 [RHEA:20828]

Not placed at a step:
Other members. Genes: C5167_037156 (A0A4Y7I911), C5167_015753 (A0A4Y7JAS8), C5167_035086 (A0A4Y7KHU0), C5167_002091 (A0A4Y7L109), C5167_045449 (A0A4Y7LAX5)

Pathway: phosphatidylethanolamine biosynthesis (phospholipid metabolism) in Papaver somniferum.
